Fructose and mannose metabolism - Providencia vermicola
KEGG pathway pvc00051
Organism: Providencia vermicola (Prokaryotes > Bacteria > Enterobacteria > Providencia)
Projected from a reference pathway through KEGG orthologs, so not all of it need apply to this organism.
Class: Metabolism > Carbohydrate metabolism

Reactions
- D-Fructose 6-phosphate <=> D-Mannose 6-phosphate. D-Mannose 6-phosphate <=> D-Fructose 6-phosphate (R00772, EC 5.3.1.8). Catalysed by mannose-6-phosphate isomerase: manA (G3341_10140).
- D-Fructose => D-Fructose 6-phosphate. ATP + D-Fructose <=> ADP + D-Fructose 6-phosphate (R00760, EC 2.7.1.4). Catalysed by fructokinase: mak (G3341_03290), G3341_04860.
- D-Fructose 6-phosphate => D-Fructose 1,6-bisphosphate. ATP + D-Fructose 6-phosphate <=> ADP + D-Fructose 1,6-bisphosphate (R00756, EC 2.7.1.11). Catalysed by 6-phosphofructokinase 1: pfkA (G3341_19020).
- D-Fructose 1,6-bisphosphate => D-Fructose 6-phosphate. D-Fructose 1,6-bisphosphate + H2O <=> D-Fructose 6-phosphate + Orthophosphate (R00762, EC 3.1.3.11). Catalysed by fructose-1,6-bisphosphatase II: glpX (G3341_12785); fructose-1,6-bisphosphatase I: fbp (G3341_17840).
- D-Fructose 1,6-bisphosphate <=> D-Glyceraldehyde 3-phosphate. D-Fructose 1,6-bisphosphate <=> Glycerone phosphate + D-Glyceraldehyde 3-phosphate (R01068, EC 4.1.2.13). Catalysed by fructose-bisphosphate aldolase, class II: fbaA (G3341_03745); fructose-bisphosphate aldolase, class I: fbaB (G3341_09255).
- D-Glyceraldehyde 3-phosphate <=> Glycerone phosphate (R01015, EC 5.3.1.1). Catalysed by triosephosphate isomerase (TIM): tpiA (G3341_18995).
- D-Fructose 1-phosphate <=> Glycerone phosphate + D-Glyceraldehyde (R02568, EC 4.1.2.13). Catalysed by fructose-bisphosphate aldolase, class II: fbaA; fructose-bisphosphate aldolase, class I: fbaB.
- D-Fructose 1-phosphate => D-Fructose 1,6-bisphosphate. ATP + D-Fructose 1-phosphate <=> ADP + D-Fructose 1,6-bisphosphate (R13203, EC 2.7.1.56). Catalysed by 1-phosphofructokinase: fruK (G3341_08800).
- D-Mannose => D-Mannose 6-phosphate. Protein N(pi)-phospho-L-histidine + D-Mannose <=> Protein histidine + D-Mannose 6-phosphate (R02630, EC 2.7.1.191). Catalysed by mannose PTS system EIIAB component: manX (G3341_09595); mannose PTS system EIIC component: G3341_09590; mannose PTS system EIID component: G3341_09585.
- D-Mannitol 1-phosphate <=> D-Fructose 6-phosphate. D-Mannitol 1-phosphate + NAD+ <=> D-Fructose 6-phosphate + NADH + H+ (R00758, EC 1.1.1.17). Catalysed by mannitol-1-phosphate 5-dehydrogenase: G3341_07620.
- D-Mannitol 1-phosphate <=> Mannitol. D-Mannitol 1-phosphate + H2O <=> Mannitol + Orthophosphate (R02167, EC 3.1.3.22). Catalysed by mannitol-1-/sugar-/sorbitol-6-phosphatase: G3341_08070; mannitol-1-/sugar-/sorbitol-6-/2-deoxyglucose-6-phosphatase: hxpB (G3341_12085).
- Mannitol => D-Mannitol 1-phosphate. Protein N(pi)-phospho-L-histidine + Mannitol <=> Protein histidine + D-Mannitol 1-phosphate (R02704, EC 2.7.1.197). Catalysed by mannitol PTS system EIICBA or EIICB component: G3341_07615.
